Nitrate reduction (denitrification) in Halopiger xanaduensis SH-6

Class: Nitrogen metabolism. Proteins placed by automatic annotation (unreviewed entries).

Sub-pathway: dinitrogen from nitrate
Step 4 of 4: nitrous-oxide reductase (EC 1.7.2.4). Genes: Halxa_1765 (F8D541)
  N2 + 2 Fe(III)-[cytochrome c] + H2O = nitrous oxide + 2 Fe(II)-[cytochrome c] + 2 H(+) [RHEA:43108]
